Organism: Populus alba x Populus glandulosa

Ligands in cell-cell communication lists:
Pag.A01G000340.1.v3.1: listed by PlantPhoneDB; from orthologs
Pag.A06G000669.5.v3.1: listed by PlantPhoneDB; from orthologs
Pag.A06G000669.6.v3.1: listed by PlantPhoneDB; from orthologs
Pag.A06G000844.1.v3.1: listed by PlantPhoneDB; from orthologs
Pag.B06G000575.6.v3.1: listed by PlantPhoneDB; from orthologs
Pag.B06G000575.7.v3.1: listed by PlantPhoneDB; from orthologs
Pag.B06G000575.8.v3.1: listed by PlantPhoneDB; from orthologs
Pag.B12G000614.1.v3.1: listed by PlantPhoneDB; from orthologs

Receptor: Pag.B03G002367.3.v3.1